Photosynthesis - antenna proteins - Jatropha curcas (Barbados nut)
KEGG pathway jcu00196
Organism: Jatropha curcas (Barbados nut) (Eukaryotes > Plants > Eudicots > Spurge family)
Projected from a reference pathway through KEGG orthologs, so not all of it need apply to this organism.
Class: Metabolism > Energy metabolism

## Genes
* LHCA1 (105645489): chlorophyll a-b binding protein 6, chloroplastic [K08907]
* LHCA6 (105637992): photosystem I chlorophyll a/b-binding protein 6, chloroplastic [K08908]
* LHCA2 (105644813): chlorophyll a-b binding protein 7, chloroplastic [K08908]
* LHCA3 (105643520): chlorophyll a-b binding protein 8, chloroplastic [K08909]
* LHCA4 (105640548): chlorophyll a-b binding protein P4, chloroplastic [K08910]
* LHCA5 (105633647): photosystem I chlorophyll a/b-binding protein 5, chloroplastic [K08911]
* 105633970: chlorophyll a-b binding protein AB96 [K08912]
* 105633971: chlorophyll a-b binding protein of LHCII type 1 [K08912]
* 105641493: chlorophyll a-b binding protein 151, chloroplastic [K08913]
* LHCB3 (105632816): chlorophyll a-b binding protein 3, chloroplastic [K08914]
* 105646604: chlorophyll a-b binding protein CP29.1, chloroplastic [K08915]
* LHCB4.3 (105646351): chlorophyll a-b binding protein CP29.3, chloroplastic [K08915]
* LHCB5 (105634395): chlorophyll a-b binding protein CP26, chloroplastic [K08916]
* LHCB6 (105643981): LOW QUALITY PROTEIN: chlorophyll a-b binding protein CP24 10A, chloroplastic [K08917]
* 105635154: chlorophyll a-b binding protein 7, chloroplastic [K14172]
